Organism: Oropetium thomaeum
Source: MapMan bin assignment (PLAZA 5.0)

Genes assigned to this bin (1):
- Ot_Chr7_gn38070

MapMan bin: Protein homeostasis > ubiquitin-proteasome system > 26S proteasome > regulation > regulatory protein (PTRE1)
Identifier: 19.2.5.3.1
Parent bin: Protein homeostasis > ubiquitin-proteasome system > 26S proteasome > regulation
